L-lysine biosynthesis via DAP pathway in Streptomyces kanasensis

Class: Amino-acid biosynthesis. Proteins placed by automatic annotation (unreviewed entries).

Sub-pathway: (S)-tetrahydrodipicolinate from L-aspartate
Step 1 of 4: aspartate kinase (EC 2.7.2.4). Genes: ATE80_04575 (A0A100Y8X4)
  L-aspartate + ATP = 4-phospho-L-aspartate + ADP [RHEA:23776]
Step 2 of 4: aspartate-semialdehyde dehydrogenase (EC 1.2.1.11). Genes: asd (ATE80_23425, A0A100Y2H2)
  L-aspartate 4-semialdehyde + phosphate + NADP(+) = 4-phospho-L-aspartate + NADPH + H(+) [RHEA:24284]
Step 3 of 4: 4-hydroxy-tetrahydrodipicolinate synthase (EC 4.3.3.7). Genes: dapA (ATE80_20910, A0A100Y3A3), dapA (ATE80_17740, A0A100Y4M1), dapA (ATE80_09470, A0A100Y7D1)
  L-aspartate 4-semialdehyde + pyruvate = (2S,4S)-4-hydroxy-2,3,4,5-tetrahydrodipicolinate + H2O + H(+) [RHEA:34171]
Step 4 of 4: 4-hydroxy-tetrahydrodipicolinate reductase (EC 1.17.1.8). Genes: dapB (ATE80_20935, A0A100Y3A0)
  (S)-2,3,4,5-tetrahydrodipicolinate + NADP(+) + H2O = (2S,4S)-4-hydroxy-2,3,4,5-tetrahydrodipicolinate + NADPH + H(+) [RHEA:35331]
  (S)-2,3,4,5-tetrahydrodipicolinate + NAD(+) + H2O = (2S,4S)-4-hydroxy-2,3,4,5-tetrahydrodipicolinate + NADH + H(+) [RHEA:35323]

Sub-pathway: LL-2,6-diaminopimelate from (S)-tetrahydrodipicolinate (succinylase route)
Step 1 of 3: 2,3,4,5-tetrahydropyridine-2,6-dicarboxylate N-succinyltransferase (EC 2.3.1.117). Genes: dapD (ATE80_17750, A0A100Y4K6)
  (S)-2,3,4,5-tetrahydrodipicolinate + succinyl-CoA + H2O = (S)-2-succinylamino-6-oxoheptanedioate + CoA [RHEA:17325]

Sub-pathway: DL-2,6-diaminopimelate from LL-2,6-diaminopimelate
Step 1 of 1: diaminopimelate epimerase (EC 5.1.1.7). Genes: dapF (ATE80_18070, A0A100Y4E4)
  (2S,6S)-2,6-diaminopimelate = meso-2,6-diaminopimelate [RHEA:15393]

Sub-pathway: L-lysine from DL-2,6-diaminopimelate
Step 1 of 1: diaminopimelate decarboxylase (EC 4.1.1.20). Genes: lysA (ATE80_20530, A0A100Y3F2)
  meso-2,6-diaminopimelate + H(+) = L-lysine + CO2 [RHEA:15101]
